Organism: Rattus norvegicus (translated from human by orthology)

Regulation collected from pathway and interaction resources:
Grk2 activates [this gene product] [HPRD, PhosphoPoint, PhosphoSite, SIGNOR, iPTMnet, phosphoELM; PMID 12624098, 11502744]
A6I307 inhibits (majority of sources) or activates [this gene product] [SIGNOR, Wang; PMID 30962282]
Mapk3 (Mitogen-activated protein kinase 3) acts on [this gene product] [HPRD, PhosphoPoint, PhosphoSite, iPTMnet; PMID 12624098]
Src (Proto-oncogene tyrosine-protein kinase Src) acts on [this gene product] [HPRD, PhosphoPoint; PMID 12624098]
Signalling regulators without a cited paper, each activates (majority of sources) or inhibits [this gene product]: A6I1C1, A6JAC0, Rgs9 [Wang]
Signalling regulators without a cited paper, each activates [this gene product]: Slc6a13 [Cui2007, Wang]
Foxp3 regulates transcription of [this gene product] [HTRIdb; PMID 20554955]
Binding partners, no direction known: A6KPF9 [Cui2007, Wang]

Target: A6HLC9
Identifier: A6HLC9